Organism: Lactuca sativa
Source: MapMan bin assignment (PLAZA 5.0)

Genes assigned to this bin (3):
- Lsat_1_v5_gn_2_108501
- Lsat_1_v5_gn_8_23160
- Lsat_1_v5_gn_8_39781

MapMan bin: Amino acid metabolism > biosynthesis > aspartate family > aspartate-derived amino acids > isoleucine > acetolactate synthase complex > regulatory subunit
Identifier: 4.1.2.2.8.3.2
Parent bin: Amino acid metabolism > biosynthesis > aspartate family > aspartate-derived amino acids > isoleucine > acetolactate synthase complex
